MapMan bin: Enzyme classification > EC_5 isomerases > EC_5.5 intramolecular lyase
Species: Oryza alta
Database: MapMan bin assignment (PLAZA 5.0)
Identifier: 50.5.5
Parent bin: Enzyme classification > EC_5 isomerases

Genes assigned to this bin (1):
- GWHGAZTO007834
